Multi-process regulation > phosphatidylinositol and inositol phosphate system > biosynthesis > inositol phosphate kinase activities > inositol pentakisphosphate kinase (IPK1)
Erigeron canadensis, MapMan bin assignment (PLAZA 5.0)

Identifier: 27.5.1.5.1
Parent bin: Multi-process regulation > phosphatidylinositol and inositol phosphate system > biosynthesis > inositol phosphate kinase activities

Genes assigned to this bin (2):
- ECA246G1007
- ECA233G5099
